Organism: Actinokineospora terrae. Proteins placed by automatic annotation (unreviewed entries).

Sub-pathway: L-methionine from S-methyl-5-thio-alpha-D-ribose 1-phosphate
Step 1 of 6: S-methyl-5-thioribose-1-phosphate isomerase (EC 5.3.1.23). Genes: mtnA (SAMN04487818_106238, A0A1H9TEZ3)
  5-(methylsulfanyl)-alpha-D-ribose 1-phosphate = 5-(methylsulfanyl)-D-ribulose 1-phosphate [RHEA:19989]
Step 2 of 6: methylthioribulose 1-phosphate dehydratase (EC 4.2.1.109). Genes: mtnB (SAMN04487818_11783, A0A1H9XP76)
  5-(methylsulfanyl)-D-ribulose 1-phosphate = 5-methylsulfanyl-2,3-dioxopentyl phosphate + H2O [RHEA:15549]
Step 3 of 6: acireductone synthase (EC 3.1.3.77). Genes: mtnC (SAMN04487818_11784, A0A1H9XMU3)
  5-methylsulfanyl-2,3-dioxopentyl phosphate + H2O = 1,2-dihydroxy-5-(methylsulfanyl)pent-1-en-3-one + phosphate [RHEA:21700]
Step 5 of 6: acireductone dioxygenase (Ni(2+)-requiring) (EC 1.13.11.53); acireductone dioxygenase (Fe(2+)-requiring) (EC 1.13.11.54). Genes: mtnD (SAMN04487818_11782, A0A1H9XN05)
  1,2-dihydroxy-5-(methylsulfanyl)pent-1-en-3-one + O2 = 3-(methylsulfanyl)propanoate + CO + formate + 2 H(+) [RHEA:14161]
  1,2-dihydroxy-5-(methylsulfanyl)pent-1-en-3-one + O2 = 4-methylsulfanyl-2-oxobutanoate + formate + 2 H(+) [RHEA:24504]

Pathway: L-methionine biosynthesis via salvage pathway (amino-acid biosynthesis) in Actinokineospora terrae.
